Organism: Paenibacillus protaetiae. Proteins placed by automatic annotation (unreviewed entries).

Sub-pathway: (4-hydroxyphenyl)pyruvate from prephenate (NAD(+) route)
Step 1 of 1: prephenate dehydrogenase (EC 1.3.1.12). Genes: ET464_06820 (A0A4V0YF17)
  prephenate + NAD(+) = 3-(4-hydroxyphenyl)pyruvate + CO2 + NADH [RHEA:13869]

Pathway: L-tyrosine biosynthesis (amino-acid biosynthesis) in Paenibacillus protaetiae.
